Trehalose biosynthesis in candidate division MSBL1 archaeon SCGC-AAA261O19

Class: Glycan biosynthesis. Proteins placed by automatic annotation (unreviewed entries).

Member: trehalose-phosphatase (EC 3.1.3.12). Genes: AKJ48_00630 (A0A133VEX3)
  alpha,alpha-trehalose 6-phosphate + H2O = alpha,alpha-trehalose + phosphate [RHEA:23420]
